One subsystem of Gut microbiome atlas model msp_0817, a genome-scale metabolic model of unclassified Faecalibacterium (metagenomic species pangenome msp_0817): 21 reactions.
The model file names no subsystems; reactions are grouped by the subsystem or pathway that their identifiers have in BiGG, VMH, KEGG or MetaCyc, so a group may be only a fragment of its pathway.

- UDP-glucose <-> UDP-galactose in the cytosol. UDPglucose 4-epimerase (EC 5.1.3.2), no gene assigned.
- UDP-galactose <-> UDP-D-galacto-1,4-furanose in the cytosol. UDP-D-galactopyranose furanomutase (EC 5.4.99.9), no gene assigned.
- UDP-glucose + D-Galactose 1-phosphate <-> UDP-galactose + Glucose-1-phosphate in the cytosol. UDPglucose:alpha-D-galactose-1-phosphate uridylyltransferase (EC 2.7.7.12), no gene assigned.
- H2O + Galactosylglycerol -> Glycerol + Galactose in the cytosol. Galactosylglycerol galactohydrolase (EC 3.2.1.22), no gene assigned.
- ATP + Galactose -> ADP + D-Galactose 1-phosphate in the cytosol. ATP:D-galactose 1-phosphotransferase (EC 2.7.1.6), no gene assigned.
- H2O + Galactinol -> Galactose + L-Inositol in the cytosol. 1-alpha-D-Galactosyl-myo-inositol galactohydrolase (EC 3.2.1.22), no gene assigned.
- H2O + Epimelibiose -> Galactose + D-Mannose in the cytosol. Epimelibiose galactohydrolase (EC 3.2.1.22), no gene assigned.
- H2O + Melibiitol -> Galactose + Sorbitol in the cytosol. Melibiitol galactohydrolase (EC 3.2.1.22), no gene assigned.
- 6-Phospho-D-galactose <-> D-Tagatose 6-phosphate in the cytosol. D-Galactose 6-phosphate ketol-isomerase (EC 5.3.1.26), no gene assigned.
- ATP + D-Tagatose 6-phosphate -> ADP + D-Tagatose 1,6-biphosphate in the cytosol. ATP:D-tagatose-6-phosphate 1-phosphotransferase (EC 2.7.1.11, 2.7.1.144, 2.7.1.145, 2.7.1.56), no gene assigned.
- ITP + D-Tagatose 6-phosphate <-> IDP + D-Tagatose 1,6-biphosphate in the cytosol. ITP:D-Tagatose 6-phosphate 1-phosphotransferase (EC 2.7.1.11), no gene assigned.
- CTP + D-Tagatose 6-phosphate -> CDP + D-Tagatose 1,6-biphosphate in the cytosol. CTP:D-Tagatose 6-phosphate 1-phosphotransferase (EC 2.7.1.11), no gene assigned.
- UTP + D-Tagatose 6-phosphate -> UDP + D-Tagatose 1,6-biphosphate in the cytosol. UTP:D-Tagatose 6-phosphate 1-phosphotransferase (EC 2.7.1.11), no gene assigned.
- H2O + Stachyose -> Galactose + Melitose in the cytosol. a-galactosidase (stachyose) (EC 3.2.1.22), no gene assigned.
- H2O + Melitose -> Sucrose + Galactose in the cytosol. Raffinose galactohydrolase (EC 3.2.1.22), no gene assigned.
- H2O + Sucrose -> D-Glucose + D-Fructose in the cytosol. alpha-D-Glucoside glucohydrolase (EC 3.2.1.20, 3.2.1.26, 3.2.1.48), no gene assigned.
- H2O + Melitose -> D-Fructose + Melibiose in the cytosol. Raffinose fructohydrolase (EC 3.2.1.26), no gene assigned.
- H2O + Melibiose -> D-Glucose + Galactose in the cytosol. alpha-D-Glucoside glucohydrolase (EC 3.2.1.20, 3.2.1.22), no gene assigned.
- H2O + Stachyose -> D-Fructose + Manninotriose in the cytosol. Stachyose fructohydrolase (EC 3.2.1.26), no gene assigned.
- H2O + Manninotriose -> Galactose + Melibiose in the cytosol. rxn03838 (EC 3.2.1.22), no gene assigned.
- H+ + D-Chondrosamine + Protein N-pros-phosphohistidine -> D-Galactosamine 6-phosphate + Protein histidine in the cytosol. Protein-N(pai)-phosphohistidine:D-Galactosamine (EC 2.7.1.69), no gene assigned.

Subsystem: Galactose metabolism